RNA biosynthesis > RNA polymerase II-dependent transcription > transcription co-activation > SAGA complex > DUB histone deubiquitinating module > component UBP22
Chara braunii, MapMan bin assignment (PLAZA 5.0)

Identifier: 15.3.4.3.2.2
Parent bin: RNA biosynthesis > RNA polymerase II-dependent transcription > transcription co-activation > SAGA complex > DUB histone deubiquitinating module

Genes assigned to this bin (1):
- CBR_g25882
